Polyketide sugar unit biosynthesis - Erwinia billingiae
KEGG pathway ebi00523
Organism: Erwinia billingiae (Prokaryotes > Bacteria > Enterobacteria > Erwinia)
Projected from a reference pathway through KEGG orthologs, so not all of it need apply to this organism.
Class: Metabolism > Metabolism of terpenoids and polyketides

## dTDP-L-Rha biosynthesis, Glc-1P => dTDP-L-Rha (module M00793, complete in this genome)
Step 1: D-Glucose 1-phosphate => dTDP-glucose. dTTP + D-Glucose 1-phosphate <=> Diphosphate + dTDP-glucose (R02328, EC 2.7.7.24). Catalysed by glucose-1-phosphate thymidylyltransferase: rfbA (EbC_29260).
Step 2: dTDP-glucose => dTDP-4-oxo-6-deoxy-D-glucose. dTDP-glucose <=> dTDP-4-oxo-6-deoxy-D-glucose + H2O (R06513, EC 4.2.1.46). Catalysed by dTDP-glucose 4,6-dehydratase: rfbB (EbC_29280).
Step 3: dTDP-4-oxo-6-deoxy-D-glucose <=> dTDP-4-dehydro-beta-L-rhamnose (R06514, EC 5.1.3.13). Catalysed by dTDP-4-dehydrorhamnose 3,5-epimerase: rfbC (EbC_29250).
Step 4: dTDP-4-dehydro-beta-L-rhamnose => dTDP-L-rhamnose. dTDP-L-rhamnose + NADP+ <=> dTDP-4-dehydro-beta-L-rhamnose + NADPH + H+ (R02777, EC 1.1.1.133). Catalysed by dTDP-4-dehydrorhamnose reductase: rfbD (EbC_29270).

## Compounds on the reference map, across all species
D-Glucose 1-phosphate; dTDP-4-dehydro-beta-L-rhamnose; dTDP-glucose; dTDP-L-rhamnose; dTDP-4-amino-4,6-dideoxy-D-glucose; dTDP-D-fucose; dTDP-4-oxo-6-deoxy-D-glucose; dTDP-3-oxo-6-deoxy-D-glucose; dTDP-3-oxo-4,6-dideoxy-D-glucose; dTDP-3-amino-3,4,6-trideoxy-D-glucose; dTDP-D-desosamine; dTDP-6-deoxy-D-allose; dTDP-3-methyl-4-oxo-2,6-dideoxy-L-allose; dTDP-L-mycarose; Maltol; dTDP-L-megosamine; dTDP-L-olivose; dTDP-L-oleandrose; dTDP-4-oxo-2,6-dideoxy-D-glucose; dTDP-3-amino-3,6-dideoxy-D-glucose; dTDP-4-oxo-6-deoxy-D-allose; dTDP-4-oxo-2,6-dideoxy-L-mannose; dTDP-4-oxo-2,6-dideoxy-D-allose; dTDP-2,6-dideoxy-D-glycero-hex-2-enos-4-ulose; dTDP-2,6-dideoxy-L-glycero-hex-2-enos-4-ulose; dTDP-2,6-dideoxy-L-erythro-hexos-3-ulose; dTDP-D-mycaminose; dTDP-3-oxo-2,6-dideoxy-D-glucose; dTDP-2,6-dideoxy-D-kanosamine; dTDP-D-angolosamine; dTDP-4-oxo-2,3,6-trideoxy-D-glucose; dTDP-4-amino-2,3,4,6-tetradeoxy-D-glucose; dTDP-D-forosamine; dTDP-L-ristosamine

## Modules complete in this genome
* dTDP-L-Rha biosynthesis, Glc-1P => dTDP-L-Rha (M00793)
